ecModel_batch (Yeast-Species-GEMs, ec_Kluyveromyces_marxianus_GEM): Glycerolipid metabolism (part 4 of 5)
Organism: Kluyveromyces marxianus
572 reactions and 29 genes.

- oleoyl-CoA + 1-acyl-sn-glycerol 3-phosphate (16:1) => pmet_r_2335 in the endoplasmic reticulum membrane. 1-acyl-sn-glycerol-3-phosphate acyltransferase (1-16:1, 2-18:1), ER membrane (arm), encoded by SLC1 [W0TDL8_KLUMD] or ALE1 [W0TAY5_KLUMD].
- 0.0037037 prot_W0TDL8 [cytoplasm] + pmet_r_2335 [endoplasmic reticulum membrane] => CoA [endoplasmic reticulum membrane] + phosphatidate (1-16:1, 2-18:1) [endoplasmic reticulum membrane]. 1-acyl-sn-glycerol-3-phosphate acyltransferase (1-16:1, 2-18:1), ER membrane (No1), encoded by SLC1 [W0TDL8_KLUMD].
- H2O + phosphatidate (1-16:1, 2-18:1) => phosphate + diglyceride (1-16:1, 2-18:1) in the endoplasmic reticulum membrane. PA phosphatase (1-16:1, 2-18:1), ER membrane (EC 3.1.3.4), encoded by PAH1 [W0T686_KLUMD].
- 0.0037037 prot_W0TAY5 [cytoplasm] + pmet_r_2335 [endoplasmic reticulum membrane] => CoA [endoplasmic reticulum membrane] + phosphatidate (1-16:1, 2-18:1) [endoplasmic reticulum membrane]. 1-acyl-sn-glycerol-3-phosphate acyltransferase (1-16:1, 2-18:1), ER membrane (No2), encoded by ALE1 [W0TAY5_KLUMD].
- stearoyl-CoA + glycerol 3-phosphate => CoA + 1-acyl-sn-glycerol 3-phosphate (18:0) in the endoplasmic reticulum membrane. glycerol-3-phosphate acyltransferase (18:0), ER membrane (EC 2.3.1.15, 2.3.1.42), encoded by GPT2 [YKR067W].
- palmitoleoyl-CoA(4-) + 1-acyl-sn-glycerol 3-phosphate (18:0) => CoA + phosphatidate (1-18:0, 2-16:1) in the endoplasmic reticulum membrane. 1-acyl-sn-glycerol-3-phosphate acyltransferase (1-18:0, 2-16:1), ER membrane (EC 2.3.1.23, 2.3.1.51), encoded by ALE1 [W0TAY5_KLUMD].
- H2O + phosphatidate (1-18:0, 2-16:1) => phosphate + diglyceride (1-18:0, 2-16:1) in the endoplasmic reticulum membrane. PA phosphatase (1-18:0, 2-16:1), ER membrane (EC 3.1.3.4), encoded by PAH1 [W0T686_KLUMD].
- oleoyl-CoA + 1-acyl-sn-glycerol 3-phosphate (18:0) => pmet_r_2337 in the endoplasmic reticulum membrane. 1-acyl-sn-glycerol-3-phosphate acyltransferase (1-18:0, 2-18:1), ER membrane (arm), encoded by SLC1 [W0TDL8_KLUMD] or ALE1 [W0TAY5_KLUMD].
- 0.0037037 prot_W0TDL8 [cytoplasm] + pmet_r_2337 [endoplasmic reticulum membrane] => CoA [endoplasmic reticulum membrane] + phosphatidate (1-18:0, 2-18:1) [endoplasmic reticulum membrane]. 1-acyl-sn-glycerol-3-phosphate acyltransferase (1-18:0, 2-18:1), ER membrane (No1), encoded by SLC1 [W0TDL8_KLUMD].
- H2O + phosphatidate (1-18:0, 2-18:1) => phosphate + diglyceride (1-18:0, 2-18:1) in the endoplasmic reticulum membrane. PA phosphatase (1-18:0, 2-18:1), ER membrane (EC 3.1.3.4), encoded by PAH1 [W0T686_KLUMD].
- 0.0037037 prot_W0TAY5 [cytoplasm] + pmet_r_2337 [endoplasmic reticulum membrane] => CoA [endoplasmic reticulum membrane] + phosphatidate (1-18:0, 2-18:1) [endoplasmic reticulum membrane]. 1-acyl-sn-glycerol-3-phosphate acyltransferase (1-18:0, 2-18:1), ER membrane (No2), encoded by ALE1 [W0TAY5_KLUMD].
- oleoyl-CoA + glycerol 3-phosphate => CoA + 1-acyl-sn-glycerol 3-phosphate (18:1) in the endoplasmic reticulum membrane. glycerol-3-phosphate acyltransferase (18:1), ER membrane (EC 2.3.1.15, 2.3.1.42), encoded by GPT2 [YKR067W].
- palmitoleoyl-CoA(4-) + 1-acyl-sn-glycerol 3-phosphate (18:1) => CoA + phosphatidate (1-18:1, 2-16:1) in the endoplasmic reticulum membrane. 1-acyl-sn-glycerol-3-phosphate acyltransferase (1-18:1, 2-16:1), ER membrane (EC 2.3.1.23, 2.3.1.51), encoded by ALE1 [W0TAY5_KLUMD].
- H2O + phosphatidate (1-18:1, 2-16:1) => phosphate + diglyceride (1-18:1, 2-16:1) in the endoplasmic reticulum membrane. PA phosphatase (1-18:1, 2-16:1), ER membrane (EC 3.1.3.4), encoded by PAH1 [W0T686_KLUMD].
- oleoyl-CoA + 1-acyl-sn-glycerol 3-phosphate (18:1) => pmet_r_2339 in the endoplasmic reticulum membrane. 1-acyl-sn-glycerol-3-phosphate acyltransferase (1-18:1, 2-18:1), ER membrane (arm), encoded by SLC1 [W0TDL8_KLUMD] or ALE1 [W0TAY5_KLUMD].
- 0.0037037 prot_W0TDL8 [cytoplasm] + pmet_r_2339 [endoplasmic reticulum membrane] => CoA [endoplasmic reticulum membrane] + phosphatidate (1-18:1, 2-18:1) [endoplasmic reticulum membrane]. 1-acyl-sn-glycerol-3-phosphate acyltransferase (1-18:1, 2-18:1), ER membrane (No1), encoded by SLC1 [W0TDL8_KLUMD].
- H2O + phosphatidate (1-18:1, 2-18:1) => phosphate + diglyceride (1-18:1, 2-18:1) in the endoplasmic reticulum membrane. PA phosphatase (1-18:1, 2-18:1), ER membrane (EC 3.1.3.4), encoded by PAH1 [W0T686_KLUMD].
- 0.0037037 prot_W0TAY5 [cytoplasm] + pmet_r_2339 [endoplasmic reticulum membrane] => CoA [endoplasmic reticulum membrane] + phosphatidate (1-18:1, 2-18:1) [endoplasmic reticulum membrane]. 1-acyl-sn-glycerol-3-phosphate acyltransferase (1-18:1, 2-18:1), ER membrane (No2), encoded by ALE1 [W0TAY5_KLUMD].
- palmitoyl-CoA + dihydroxyacetone phosphate => CoA + acylglycerone phosphate (16:0) in the endoplasmic reticulum membrane. dihydroxyacetone phosphate acyltransferase (16:0), ER membrane (EC 2.3.1.15, 2.3.1.42), encoded by SCT1 [W0T7L9_KLUMD] or GPT2 [YKR067W].
- palmitoleoyl-CoA(4-) + dihydroxyacetone phosphate => CoA + acylglycerone phosphate (16:1) in the endoplasmic reticulum membrane. dihydroxyacetone phosphate acyltransferase (16:1), ER membrane (EC 2.3.1.15, 2.3.1.42), encoded by SCT1 [W0T7L9_KLUMD] or GPT2 [YKR067W].
- stearoyl-CoA + dihydroxyacetone phosphate => CoA + acylglycerone phosphate (18:0) in the endoplasmic reticulum membrane. dihydroxyacetone phosphate acyltransferase (18:0), ER membrane (EC 2.3.1.15, 2.3.1.42), encoded by GPT2 [YKR067W].
- oleoyl-CoA + dihydroxyacetone phosphate => CoA + acylglycerone phosphate (18:1) in the endoplasmic reticulum membrane. dihydroxyacetone phosphate acyltransferase (18:1), ER membrane (EC 2.3.1.15, 2.3.1.42), encoded by GPT2 [YKR067W].
- glycerol 3-phosphate + palmitoyl-CoA => CoA + 1-acyl-sn-glycerol 3-phosphate (16:0) in the lipid particle. glycerol-3-phosphate acyltransferase (16:0), lipid particle (EC 2.3.1.15, 2.3.1.42), encoded by GPT2 [YKR067W].
- oleoyl-CoA + 1-acyl-sn-glycerol 3-phosphate (16:0) => pmet_r_2340 in the lipid particle. 1-acyl-sn-glycerol-3-phosphate acyltransferase (1-16:0, 2-18:1), lipid particle (arm), encoded by SLC1 [W0TDL8_KLUMD] or TGL4 [W0T7F0_KLUMD] or TGL5 [YOR081C].
- 0.0037037 prot_W0TDL8 [cytoplasm] + pmet_r_2340 [lipid particle] => CoA [lipid particle] + phosphatidate (1-16:0, 2-18:1) [lipid particle]. 1-acyl-sn-glycerol-3-phosphate acyltransferase (1-16:0, 2-18:1), lipid particle (No1), encoded by SLC1 [W0TDL8_KLUMD].
- pmet_r_2340 [lipid particle] + 1.7738e-06 prot_W0T7F0 [cytoplasm] => CoA [lipid particle] + phosphatidate (1-16:0, 2-18:1) [lipid particle]. 1-acyl-sn-glycerol-3-phosphate acyltransferase (1-16:0, 2-18:1), lipid particle (No2), encoded by TGL4 [W0T7F0_KLUMD].
- glycerol 3-phosphate + palmitoleoyl-CoA(4-) => CoA + 1-acyl-sn-glycerol 3-phosphate (16:1) in the lipid particle. glycerol-3-phosphate acyltransferase (16:1), lipid particle (EC 2.3.1.15, 2.3.1.42), encoded by GPT2 [YKR067W].
- oleoyl-CoA + 1-acyl-sn-glycerol 3-phosphate (16:1) => pmet_r_2341 in the lipid particle. 1-acyl-sn-glycerol-3-phosphate acyltransferase (1-16:1, 2-18:1), lipid particle (arm), encoded by SLC1 [W0TDL8_KLUMD] or TGL4 [W0T7F0_KLUMD] or TGL5 [YOR081C].
- 0.0037037 prot_W0TDL8 [cytoplasm] + pmet_r_2341 [lipid particle] => CoA [lipid particle] + phosphatidate (1-16:1, 2-18:1) [lipid particle]. 1-acyl-sn-glycerol-3-phosphate acyltransferase (1-16:1, 2-18:1), lipid particle (No1), encoded by SLC1 [W0TDL8_KLUMD].
- 1.7738e-06 prot_W0T7F0 [cytoplasm] + pmet_r_2341 [lipid particle] => CoA [lipid particle] + phosphatidate (1-16:1, 2-18:1) [lipid particle]. 1-acyl-sn-glycerol-3-phosphate acyltransferase (1-16:1, 2-18:1), lipid particle (No2), encoded by TGL4 [W0T7F0_KLUMD].
- glycerol 3-phosphate + stearoyl-CoA => CoA + 1-acyl-sn-glycerol 3-phosphate (18:0) in the lipid particle. glycerol-3-phosphate acyltransferase (18:0), lipid particle (EC 2.3.1.15, 2.3.1.42), encoded by GPT2 [YKR067W].
- oleoyl-CoA + 1-acyl-sn-glycerol 3-phosphate (18:0) => pmet_r_2342 in the lipid particle. 1-acyl-sn-glycerol-3-phosphate acyltransferase (1-18:0, 2-18:1), lipid particle (arm), encoded by SLC1 [W0TDL8_KLUMD] or TGL4 [W0T7F0_KLUMD] or TGL5 [YOR081C].
- 0.0037037 prot_W0TDL8 [cytoplasm] + pmet_r_2342 [lipid particle] => CoA [lipid particle] + phosphatidate (1-18:0, 2-18:1) [lipid particle]. 1-acyl-sn-glycerol-3-phosphate acyltransferase (1-18:0, 2-18:1), lipid particle (No1), encoded by SLC1 [W0TDL8_KLUMD].
- 1.7738e-06 prot_W0T7F0 [cytoplasm] + pmet_r_2342 [lipid particle] => CoA [lipid particle] + phosphatidate (1-18:0, 2-18:1) [lipid particle]. 1-acyl-sn-glycerol-3-phosphate acyltransferase (1-18:0, 2-18:1), lipid particle (No2), encoded by TGL4 [W0T7F0_KLUMD].
- glycerol 3-phosphate + oleoyl-CoA => CoA + 1-acyl-sn-glycerol 3-phosphate (18:1) in the lipid particle. glycerol-3-phosphate acyltransferase (18:1), lipid particle (EC 2.3.1.15, 2.3.1.42), encoded by GPT2 [YKR067W].
- oleoyl-CoA + 1-acyl-sn-glycerol 3-phosphate (18:1) => pmet_r_2343 in the lipid particle. 1-acyl-sn-glycerol-3-phosphate acyltransferase (1-18:1, 2-18:1), lipid particle (arm), encoded by SLC1 [W0TDL8_KLUMD] or TGL4 [W0T7F0_KLUMD] or TGL5 [YOR081C].
- 0.0037037 prot_W0TDL8 [cytoplasm] + pmet_r_2343 [lipid particle] => CoA [lipid particle] + phosphatidate (1-18:1, 2-18:1) [lipid particle]. 1-acyl-sn-glycerol-3-phosphate acyltransferase (1-18:1, 2-18:1), lipid particle (No1), encoded by SLC1 [W0TDL8_KLUMD].
- 1.7738e-06 prot_W0T7F0 [cytoplasm] + pmet_r_2343 [lipid particle] => CoA [lipid particle] + phosphatidate (1-18:1, 2-18:1) [lipid particle]. 1-acyl-sn-glycerol-3-phosphate acyltransferase (1-18:1, 2-18:1), lipid particle (No2), encoded by TGL4 [W0T7F0_KLUMD].
- dihydroxyacetone phosphate + palmitoyl-CoA => CoA + acylglycerone phosphate (16:0) in the lipid particle. dihydroxyacetone phosphate acyltransferase (16:0), lipid particle (EC 2.3.1.15, 2.3.1.42), encoded by GPT2 [YKR067W].
- dihydroxyacetone phosphate + palmitoleoyl-CoA(4-) => CoA + acylglycerone phosphate (16:1) in the lipid particle. dihydroxyacetone phosphate acyltransferase (16:1), lipid particle (EC 2.3.1.15, 2.3.1.42), encoded by GPT2 [YKR067W].
- dihydroxyacetone phosphate + stearoyl-CoA => CoA + acylglycerone phosphate (18:0) in the lipid particle. dihydroxyacetone phosphate acyltransferase (18:0), lipid particle (EC 2.3.1.15, 2.3.1.42), encoded by GPT2 [YKR067W].
- dihydroxyacetone phosphate + oleoyl-CoA => CoA + acylglycerone phosphate (18:1) in the lipid particle. dihydroxyacetone phosphate acyltransferase (18:1), lipid particle (EC 2.3.1.15, 2.3.1.42), encoded by GPT2 [YKR067W].
- H2O + 1,2-diacylglycerol 3-diphosphate (1-16:0, 2-16:1) => phosphatidate (1-16:0, 2-16:1) + phosphate + H+ in the vacuolar membrane. DGPP phosphatase (1-16:0, 2-16:1), vacuolar membrane (EC 3.1.3.4, 3.1.3.81), encoded by DPP1 [W0T7V9_KLUMD].
- phosphatidate (1-16:0, 2-16:1) + H2O => phosphate + diglyceride (1-16:0, 2-16:1) in the vacuolar membrane. PA phosphatase (1-16:0, 2-16:1), vacuolar membrane (EC 3.1.3.4, 3.1.3.81), encoded by DPP1 [W0T7V9_KLUMD].
- H2O + 1,2-diacylglycerol 3-diphosphate (1-16:1, 2-16:1) => phosphate + phosphatidate (1-16:1, 2-16:1) + H+ in the vacuolar membrane. DGPP phosphatase (1-16:1, 2-16:1), vacuolar membrane (EC 3.1.3.4, 3.1.3.81), encoded by DPP1 [W0T7V9_KLUMD].
- H2O + phosphatidate (1-16:1, 2-16:1) => phosphate + diglyceride (1-16:1, 2-16:1) in the vacuolar membrane. PA phosphatase (1-16:1, 2-16:1), vacuolar membrane (EC 3.1.3.4, 3.1.3.81), encoded by DPP1 [W0T7V9_KLUMD].
- H2O + 1,2-diacylglycerol 3-diphosphate (1-18:0, 2-16:1) => phosphate + phosphatidate (1-18:0, 2-16:1) + H+ in the vacuolar membrane. DGPP phosphatase (1-18:0, 2-16:1), vacuolar membrane (EC 3.1.3.4, 3.1.3.81), encoded by DPP1 [W0T7V9_KLUMD].
- H2O + phosphatidate (1-18:0, 2-16:1) => phosphate + diglyceride (1-18:0, 2-16:1) in the vacuolar membrane. PA phosphatase (1-18:0, 2-16:1), vacuolar membrane (EC 3.1.3.4, 3.1.3.81), encoded by DPP1 [W0T7V9_KLUMD].
- H2O + 1,2-diacylglycerol 3-diphosphate (1-18:1, 2-16:1) => phosphate + phosphatidate (1-18:1, 2-16:1) + H+ in the vacuolar membrane. DGPP phosphatase (1-18:1, 2-16:1), vacuolar membrane (EC 3.1.3.4, 3.1.3.81), encoded by DPP1 [W0T7V9_KLUMD].
- H2O + phosphatidate (1-18:1, 2-16:1) => phosphate + diglyceride (1-18:1, 2-16:1) in the vacuolar membrane. PA phosphatase (1-18:1, 2-16:1), vacuolar membrane (EC 3.1.3.4, 3.1.3.81), encoded by DPP1 [W0T7V9_KLUMD].
- H2O + 1,2-diacylglycerol 3-diphosphate (1-16:0, 2-18:1) => phosphate + phosphatidate (1-16:0, 2-18:1) + H+ in the vacuolar membrane. DGPP phosphatase (1-16:0, 2-18:1), vacuolar membrane (EC 3.1.3.4, 3.1.3.81), encoded by DPP1 [W0T7V9_KLUMD].
- H2O + phosphatidate (1-16:0, 2-18:1) => phosphate + diglyceride (1-16:0, 2-18:1) in the vacuolar membrane. PA phosphatase (1-16:0, 2-18:1), vacuolar membrane (EC 3.1.3.4, 3.1.3.81), encoded by DPP1 [W0T7V9_KLUMD].
- H2O + 1,2-diacylglycerol 3-diphosphate (1-16:1, 2-18:1) => phosphate + phosphatidate (1-16:1, 2-18:1) + H+ in the vacuolar membrane. DGPP phosphatase (1-16:1, 2-18:1), vacuolar membrane (EC 3.1.3.4, 3.1.3.81), encoded by DPP1 [W0T7V9_KLUMD].
- H2O + phosphatidate (1-16:1, 2-18:1) => phosphate + diglyceride (1-16:1, 2-18:1) in the vacuolar membrane. PA phosphatase (1-16:1, 2-18:1), vacuolar membrane (EC 3.1.3.4, 3.1.3.81), encoded by DPP1 [W0T7V9_KLUMD].
- H2O + 1,2-diacylglycerol 3-diphosphate (1-18:0, 2-18:1) => phosphate + phosphatidate (1-18:0, 2-18:1) + H+ in the vacuolar membrane. DGPP phosphatase (1-18:0, 2-18:1), vacuolar membrane (EC 3.1.3.4, 3.1.3.81), encoded by DPP1 [W0T7V9_KLUMD].
- H2O + phosphatidate (1-18:0, 2-18:1) => phosphate + diglyceride (1-18:0, 2-18:1) in the vacuolar membrane. PA phosphatase (1-18:0, 2-18:1), vacuolar membrane (EC 3.1.3.4, 3.1.3.81), encoded by DPP1 [W0T7V9_KLUMD].
- H2O + 1,2-diacylglycerol 3-diphosphate (1-18:1, 2-18:1) => phosphate + phosphatidate (1-18:1, 2-18:1) + H+ in the vacuolar membrane. DGPP phosphatase (1-18:1, 2-18:1), vacuolar membrane (EC 3.1.3.4, 3.1.3.81), encoded by DPP1 [W0T7V9_KLUMD].
- H2O + phosphatidate (1-18:1, 2-18:1) => phosphate + diglyceride (1-18:1, 2-18:1) in the vacuolar membrane. PA phosphatase (1-18:1, 2-18:1), vacuolar membrane (EC 3.1.3.4, 3.1.3.81), encoded by DPP1 [W0T7V9_KLUMD].
- H2O + 1-acyl-sn-glycerol 3-phosphate (16:0) => phosphate + 1-monoglyceride (16:0) in the vacuolar membrane. lysoPA phosphatase (16:0), vacuolar membrane (EC 3.1.3.4, 3.1.3.81), encoded by DPP1 [W0T7V9_KLUMD].
- H2O + 1-acyl-sn-glycerol 3-phosphate (16:1) => phosphate + 1-monoglyceride (16:1) in the vacuolar membrane. lysoPA phosphatase (16:1), vacuolar membrane (EC 3.1.3.4, 3.1.3.81), encoded by DPP1 [W0T7V9_KLUMD].
- H2O + 1-acyl-sn-glycerol 3-phosphate (18:0) => phosphate + 1-monoglyceride (18:0) in the vacuolar membrane. lysoPA phosphatase (18:0), vacuolar membrane (EC 3.1.3.4, 3.1.3.81), encoded by DPP1 [W0T7V9_KLUMD].
- H2O + 1-acyl-sn-glycerol 3-phosphate (18:1) => phosphate + 1-monoglyceride (18:1) in the vacuolar membrane. lysoPA phosphatase (18:1), vacuolar membrane (EC 3.1.3.4, 3.1.3.81), encoded by DPP1 [W0T7V9_KLUMD].
- H2O + diglyceride (1-16:0, 2-18:1) => H+ + 1-monoglyceride (16:0) + oleate in the mitochondrion. DAG lipase (1-16:0, 2-18:1), mitochondrion (EC 3.1.1.3), encoded by TGL2 [W0T4J5_KLUMD].
- H2O + diglyceride (1-16:1, 2-18:1) => H+ + oleate + 1-monoglyceride (16:1) in the mitochondrion. DAG lipase (1-16:1, 2-18:1), mitochondrion (EC 3.1.1.3), encoded by TGL2 [W0T4J5_KLUMD].
- H2O + diglyceride (1-18:0, 2-18:1) => H+ + oleate + 1-monoglyceride (18:0) in the mitochondrion. DAG lipase (1-18:0, 2-18:1), mitochondrion (EC 3.1.1.3), encoded by TGL2 [W0T4J5_KLUMD].
- H2O + diglyceride (1-18:1, 2-18:1) => H+ + oleate + 1-monoglyceride (18:1) in the mitochondrion. DAG lipase (1-18:1, 2-18:1), mitochondrion (EC 3.1.1.3), encoded by TGL2 [W0T4J5_KLUMD].
- H2O [lipid particle] + phosphatidylcholine (1-16:0, 2-16:1) [lipid particle] + 1.7738e-06 prot_W0T7F0 [cytoplasm] => H+ [lipid particle] + palmitoleate [lipid particle] + 1-acylglycerophosphocholine (16:0) [lipid particle]. PC phospholipase A2 (1-16:0, 2-16:1), lipid particle (No1), encoded by TGL4 [W0T7F0_KLUMD].
- H2O [lipid particle] + phosphatidylcholine (1-16:1, 2-16:1) [lipid particle] + 1.7738e-06 prot_W0T7F0 [cytoplasm] => H+ [lipid particle] + palmitoleate [lipid particle] + 1-acylglycerophosphocholine (16:1) [lipid particle]. PC phospholipase A2 (1-16:1, 2-16:1), lipid particle (No1), encoded by TGL4 [W0T7F0_KLUMD].
- H2O [lipid particle] + phosphatidylcholine (1-18:0, 2-16:1) [lipid particle] + 1.7738e-06 prot_W0T7F0 [cytoplasm] => H+ [lipid particle] + palmitoleate [lipid particle] + 1-acylglycerophosphocholine (18:0) [lipid particle]. PC phospholipase A2 (1-18:0, 2-16:1), lipid particle (No1), encoded by TGL4 [W0T7F0_KLUMD].
- H2O [lipid particle] + phosphatidylcholine (1-18:1, 2-16:1) [lipid particle] + 1.7738e-06 prot_W0T7F0 [cytoplasm] => H+ [lipid particle] + palmitoleate [lipid particle] + 1-acylglycerophosphocholine (18:1) [lipid particle]. PC phospholipase A2 (1-18:1, 2-16:1), lipid particle (No1), encoded by TGL4 [W0T7F0_KLUMD].
- H2O [lipid particle] + phosphatidylcholine (1-16:0, 2-18:1) [lipid particle] + 1.7738e-06 prot_W0T7F0 [cytoplasm] => H+ [lipid particle] + oleate [lipid particle] + 1-acylglycerophosphocholine (16:0) [lipid particle]. PC phospholipase A2 (1-16:0, 2-18:1), lipid particle (No1), encoded by TGL4 [W0T7F0_KLUMD].
- H2O [lipid particle] + phosphatidylcholine (1-16:1, 2-18:1) [lipid particle] + 1.7738e-06 prot_W0T7F0 [cytoplasm] => H+ [lipid particle] + oleate [lipid particle] + 1-acylglycerophosphocholine (16:1) [lipid particle]. PC phospholipase A2 (1-16:1, 2-18:1), lipid particle (No1), encoded by TGL4 [W0T7F0_KLUMD].
- H2O [lipid particle] + phosphatidylcholine (1-18:0, 2-18:1) [lipid particle] + 1.7738e-06 prot_W0T7F0 [cytoplasm] => H+ [lipid particle] + oleate [lipid particle] + 1-acylglycerophosphocholine (18:0) [lipid particle]. PC phospholipase A2 (1-18:0, 2-18:1), lipid particle (No1), encoded by TGL4 [W0T7F0_KLUMD].
- H2O [lipid particle] + phosphatidylcholine (1-18:1, 2-18:1) [lipid particle] + 1.7738e-06 prot_W0T7F0 [cytoplasm] => H+ [lipid particle] + oleate [lipid particle] + 1-acylglycerophosphocholine (18:1) [lipid particle]. PC phospholipase A2 (1-18:1, 2-18:1), lipid particle (No1), encoded by TGL4 [W0T7F0_KLUMD].
- H2O [lipid particle] + phosphatidylethanolamine (1-16:0, 2-16:1) [lipid particle] + 1.7738e-06 prot_W0T7F0 [cytoplasm] => H+ [lipid particle] + palmitoleate [lipid particle] + 1-acylglycerophosphoethanolamine (16:0) [lipid particle]. PE phospholipase A2 (1-16:0, 2-16:1), lipid particle (No1), encoded by TGL4 [W0T7F0_KLUMD].
- oleoyl-CoA + 1-acylglycerophosphoethanolamine (16:0) => CoA + phosphatidylethanolamine (1-16:0, 2-18:1) in the lipid particle. lysoPE (1-16:0) oleoyl-CoA acyltransferase, lipid particle (EC 3.1.1.3), encoded by TGL3 [W0T3Z8_KLUMD].
- H2O [lipid particle] + phosphatidylethanolamine (1-16:0, 2-18:1) [lipid particle] + 1.7738e-06 prot_W0T7F0 [cytoplasm] => H+ [lipid particle] + oleate [lipid particle] + 1-acylglycerophosphoethanolamine (16:0) [lipid particle]. PE phospholipase A2 (1-16:0, 2-18:1), lipid particle (No1), encoded by TGL4 [W0T7F0_KLUMD].
- H2O [lipid particle] + phosphatidylethanolamine (1-16:1, 2-16:1) [lipid particle] + 1.7738e-06 prot_W0T7F0 [cytoplasm] => H+ [lipid particle] + palmitoleate [lipid particle] + 1-acylglycerophosphoethanolamine (16:1) [lipid particle]. PE phospholipase A2 (1-16:1, 2-16:1), lipid particle (No1), encoded by TGL4 [W0T7F0_KLUMD].
- oleoyl-CoA + 1-acylglycerophosphoethanolamine (16:1) => CoA + phosphatidylethanolamine (1-16:1, 2-18:1) in the lipid particle. lysoPE (1-16:1) oleoyl-CoA acyltransferase, lipid particle (EC 3.1.1.3), encoded by TGL3 [W0T3Z8_KLUMD].
- H2O [lipid particle] + phosphatidylethanolamine (1-16:1, 2-18:1) [lipid particle] + 1.7738e-06 prot_W0T7F0 [cytoplasm] => H+ [lipid particle] + oleate [lipid particle] + 1-acylglycerophosphoethanolamine (16:1) [lipid particle]. PE phospholipase A2 (1-16:1, 2-18:1), lipid particle (No1), encoded by TGL4 [W0T7F0_KLUMD].
- H2O [lipid particle] + phosphatidylethanolamine (1-18:0, 2-16:1) [lipid particle] + 1.7738e-06 prot_W0T7F0 [cytoplasm] => H+ [lipid particle] + palmitoleate [lipid particle] + 1-acylglycerophosphoethanolamine (18:0) [lipid particle]. PE phospholipase A2 (1-18:0, 2-16:1), lipid particle (No1), encoded by TGL4 [W0T7F0_KLUMD].
- oleoyl-CoA + 1-acylglycerophosphoethanolamine (18:0) => CoA + phosphatidylethanolamine (1-18:0, 2-18:1) in the lipid particle. lysoPE (1-18:0) oleoyl-CoA acyltransferase, lipid particle (EC 3.1.1.3), encoded by TGL3 [W0T3Z8_KLUMD].
- H2O [lipid particle] + phosphatidylethanolamine (1-18:0, 2-18:1) [lipid particle] + 1.7738e-06 prot_W0T7F0 [cytoplasm] => H+ [lipid particle] + oleate [lipid particle] + 1-acylglycerophosphoethanolamine (18:0) [lipid particle]. PE phospholipase A2 (1-18:0, 2-18:1), lipid particle (No1), encoded by TGL4 [W0T7F0_KLUMD].
- H2O [lipid particle] + phosphatidylethanolamine (1-18:1, 2-16:1) [lipid particle] + 1.7738e-06 prot_W0T7F0 [cytoplasm] => H+ [lipid particle] + palmitoleate [lipid particle] + 1-acylglycerophosphoethanolamine (18:1) [lipid particle]. PE phospholipase A2 (1-18:1, 2-16:1), lipid particle (No1), encoded by TGL4 [W0T7F0_KLUMD].
- oleoyl-CoA + 1-acylglycerophosphoethanolamine (18:1) => CoA + phosphatidylethanolamine (1-18:1, 2-18:1) in the lipid particle. lysoPE (1-18:1) oleoyl-CoA acyltransferase, lipid particle (EC 3.1.1.3), encoded by TGL3 [W0T3Z8_KLUMD].
- H2O [lipid particle] + phosphatidylethanolamine (1-18:1, 2-18:1) [lipid particle] + 1.7738e-06 prot_W0T7F0 [cytoplasm] => H+ [lipid particle] + oleate [lipid particle] + 1-acylglycerophosphoethanolamine (18:1) [lipid particle]. PE phospholipase A2 (1-18:1, 2-18:1), lipid particle (No1), encoded by TGL4 [W0T7F0_KLUMD].
- ATP + glycerol => ADP + glycerol 3-phosphate + H+ in the cytoplasm. glycerol kinase (EC 2.7.1.30), encoded by GUT1 [W0TI27_KLUMD].
- glycerol 3-phosphate + H2O => glycerol + phosphate in the cytoplasm. glycerol-3-phosphatase (EC 3.1.3.21), encoded by GPP2 [YER062C] or GPP1 [W0TGT5_KLUMD].
- palmitoyl-CoA + diglyceride (1-16:0, 2-16:1) => CoA + triglyceride (1-16:0, 2-16:1, 3-16:0) in the lipid particle. diacylglycerol acyltransferase (1-16:0, 2-16:1, 3-16:0), lipid particle (EC 2.3.1.20, 2.3.1.22), encoded by DGA1 [W0T776_KLUMD].
- triglyceride (1-16:0, 2-16:1, 3-16:0) + H2O => pmet_r_3264 in the lipid particle. TAG lipase (1-16:0, 2-16:1, 3-16:0), lipid particle (arm), encoded by LDH1 [W0T5P9_KLUMD] or TGL4 [W0T7F0_KLUMD] or TGL3 [W0T3Z8_KLUMD] or TGL5 [YOR081C] or ATG15 [W0TCI5_KLUMD].
- pmet_r_3264 [lipid particle] + 1.7738e-06 prot_W0T5P9 [cytoplasm] => H+ [lipid particle] + palmitate [lipid particle] + diglyceride (1-16:0, 2-16:1) [lipid particle]. TAG lipase (1-16:0, 2-16:1, 3-16:0), lipid particle (No1), encoded by LDH1 [W0T5P9_KLUMD].
- palmitoleoyl-CoA(4-) + diglyceride (1-16:0, 2-16:1) => CoA + triglyceride (1-16:0, 2-16:1, 3-16:1) in the lipid particle. diacylglycerol acyltransferase (1-16:0, 2-16:1, 3-16:1), lipid particle (EC 2.3.1.20, 2.3.1.22), encoded by DGA1 [W0T776_KLUMD].
- triglyceride (1-16:0, 2-16:1, 3-16:1) + H2O => pmet_r_3265 in the lipid particle. TAG lipase (1-16:0, 2-16:1, 3-16:1), lipid particle (arm), encoded by LDH1 [W0T5P9_KLUMD] or TGL4 [W0T7F0_KLUMD] or TGL3 [W0T3Z8_KLUMD] or TGL5 [YOR081C].
- 1.7738e-06 prot_W0T5P9 [cytoplasm] + pmet_r_3265 [lipid particle] => H+ [lipid particle] + palmitoleate [lipid particle] + diglyceride (1-16:0, 2-16:1) [lipid particle]. TAG lipase (1-16:0, 2-16:1, 3-16:1), lipid particle (No1), encoded by LDH1 [W0T5P9_KLUMD].
- stearoyl-CoA + diglyceride (1-16:0, 2-16:1) => CoA + triglyceride (1-16:0, 2-16:1, 3-18:0) in the lipid particle. diacylglycerol acyltransferase (1-16:0, 2-16:1, 3-18:0), lipid particle (EC 2.3.1.20, 2.3.1.22), encoded by DGA1 [W0T776_KLUMD].
- triglyceride (1-16:0, 2-16:1, 3-18:0) + H2O => pmet_r_3266 in the lipid particle. TAG lipase (1-16:0, 2-16:1, 3-18:0), lipid particle (arm), encoded by LDH1 [W0T5P9_KLUMD] or TGL4 [W0T7F0_KLUMD] or TGL3 [W0T3Z8_KLUMD] or TGL5 [YOR081C].
- 1.7738e-06 prot_W0T5P9 [cytoplasm] + pmet_r_3266 [lipid particle] => H+ [lipid particle] + stearate [lipid particle] + diglyceride (1-16:0, 2-16:1) [lipid particle]. TAG lipase (1-16:0, 2-16:1, 3-18:0), lipid particle (No1), encoded by LDH1 [W0T5P9_KLUMD].
- oleoyl-CoA + diglyceride (1-16:0, 2-16:1) => CoA + triglyceride (1-16:0, 2-16:1, 3-18:1) in the lipid particle. diacylglycerol acyltransferase (1-16:0, 2-16:1, 3-18:1), lipid particle (EC 2.3.1.20, 2.3.1.22), encoded by DGA1 [W0T776_KLUMD].
- triglyceride (1-16:0, 2-16:1, 3-18:1) + H2O => pmet_r_3267 in the lipid particle. TAG lipase (1-16:0, 2-16:1, 3-18:1), lipid particle (arm), encoded by LDH1 [W0T5P9_KLUMD] or TGL4 [W0T7F0_KLUMD] or TGL3 [W0T3Z8_KLUMD] or TGL5 [YOR081C].
- 1.7738e-06 prot_W0T5P9 [cytoplasm] + pmet_r_3267 [lipid particle] => H+ [lipid particle] + oleate [lipid particle] + diglyceride (1-16:0, 2-16:1) [lipid particle]. TAG lipase (1-16:0, 2-16:1, 3-18:1), lipid particle (No1), encoded by LDH1 [W0T5P9_KLUMD].
- diglyceride (1-16:0, 2-16:1) + H2O => H+ + palmitoleate + 1-monoglyceride (16:0) in the lipid particle. DAG lipase (1-16:0, 2-16:1), lipid particle (EC 3.1.1.3), encoded by TGL3 [W0T3Z8_KLUMD].
- H2O + 1-monoglyceride (16:0) => H+ + palmitate + glycerol in the lipid particle. MAG lipase (1-16:0), lipid particle (EC 3.1.1.23), encoded by YJU3 [W0TDJ9_KLUMD].
- 1.7738e-06 prot_W0T7F0 [cytoplasm] + pmet_r_3267 [lipid particle] => H+ [lipid particle] + oleate [lipid particle] + diglyceride (1-16:0, 2-16:1) [lipid particle]. TAG lipase (1-16:0, 2-16:1, 3-18:1), lipid particle (No2), encoded by TGL4 [W0T7F0_KLUMD].
- 1.7738e-06 prot_W0T3Z8 [cytoplasm] + pmet_r_3267 [lipid particle] => H+ [lipid particle] + oleate [lipid particle] + diglyceride (1-16:0, 2-16:1) [lipid particle]. TAG lipase (1-16:0, 2-16:1, 3-18:1), lipid particle (No3), encoded by TGL3 [W0T3Z8_KLUMD].
- 1.7738e-06 prot_W0T7F0 [cytoplasm] + pmet_r_3266 [lipid particle] => H+ [lipid particle] + stearate [lipid particle] + diglyceride (1-16:0, 2-16:1) [lipid particle]. TAG lipase (1-16:0, 2-16:1, 3-18:0), lipid particle (No2), encoded by TGL4 [W0T7F0_KLUMD].
- 1.7738e-06 prot_W0T3Z8 [cytoplasm] + pmet_r_3266 [lipid particle] => H+ [lipid particle] + stearate [lipid particle] + diglyceride (1-16:0, 2-16:1) [lipid particle]. TAG lipase (1-16:0, 2-16:1, 3-18:0), lipid particle (No3), encoded by TGL3 [W0T3Z8_KLUMD].
- 1.7738e-06 prot_W0T7F0 [cytoplasm] + pmet_r_3265 [lipid particle] => H+ [lipid particle] + palmitoleate [lipid particle] + diglyceride (1-16:0, 2-16:1) [lipid particle]. TAG lipase (1-16:0, 2-16:1, 3-16:1), lipid particle (No2), encoded by TGL4 [W0T7F0_KLUMD].
- 1.7738e-06 prot_W0T3Z8 [cytoplasm] + pmet_r_3265 [lipid particle] => H+ [lipid particle] + palmitoleate [lipid particle] + diglyceride (1-16:0, 2-16:1) [lipid particle]. TAG lipase (1-16:0, 2-16:1, 3-16:1), lipid particle (No3), encoded by TGL3 [W0T3Z8_KLUMD].
- 1.7738e-06 prot_W0T7F0 [cytoplasm] + pmet_r_3264 [lipid particle] => H+ [lipid particle] + palmitate [lipid particle] + diglyceride (1-16:0, 2-16:1) [lipid particle]. TAG lipase (1-16:0, 2-16:1, 3-16:0), lipid particle (No2), encoded by TGL4 [W0T7F0_KLUMD].
- pmet_r_3264 [lipid particle] + 1.7738e-06 prot_W0T3Z8 [cytoplasm] => H+ [lipid particle] + palmitate [lipid particle] + diglyceride (1-16:0, 2-16:1) [lipid particle]. TAG lipase (1-16:0, 2-16:1, 3-16:0), lipid particle (No3), encoded by TGL3 [W0T3Z8_KLUMD].
- pmet_r_3264 [lipid particle] + 1.7738e-06 prot_W0TCI5 [cytoplasm] => H+ [lipid particle] + palmitate [lipid particle] + diglyceride (1-16:0, 2-16:1) [lipid particle]. TAG lipase (1-16:0, 2-16:1, 3-16:0), lipid particle (No4), encoded by ATG15 [W0TCI5_KLUMD].
- palmitoyl-CoA + diglyceride (1-16:0, 2-18:1) => CoA + triglyceride (1-16:0, 2-18:1, 3-16:0) in the lipid particle. diacylglycerol acyltransferase (1-16:0, 2-18:1, 3-16:0), lipid particle (EC 2.3.1.20, 2.3.1.22), encoded by DGA1 [W0T776_KLUMD].
- triglyceride (1-16:0, 2-18:1, 3-16:0) + H2O => pmet_r_3280 in the lipid particle. TAG lipase (1-16:0, 2-18:1, 3-16:0), lipid particle (arm), encoded by LDH1 [W0T5P9_KLUMD] or TGL4 [W0T7F0_KLUMD] or TGL3 [W0T3Z8_KLUMD] or TGL5 [YOR081C].
- 1.7738e-06 prot_W0T5P9 [cytoplasm] + pmet_r_3280 [lipid particle] => H+ [lipid particle] + palmitate [lipid particle] + diglyceride (1-16:0, 2-18:1) [lipid particle]. TAG lipase (1-16:0, 2-18:1, 3-16:0), lipid particle (No1), encoded by LDH1 [W0T5P9_KLUMD].
- palmitoleoyl-CoA(4-) + diglyceride (1-16:0, 2-18:1) => CoA + triglyceride (1-16:0, 2-18:1, 3-16:1) in the lipid particle. diacylglycerol acyltransferase (1-16:0, 2-18:1, 3-16:1), lipid particle (EC 2.3.1.20, 2.3.1.22), encoded by DGA1 [W0T776_KLUMD].
- triglyceride (1-16:0, 2-18:1, 3-16:1) + H2O => pmet_r_3281 in the lipid particle. TAG lipase (1-16:0, 2-18:1, 3-16:1), lipid particle (arm), encoded by LDH1 [W0T5P9_KLUMD] or TGL4 [W0T7F0_KLUMD] or TGL3 [W0T3Z8_KLUMD] or TGL5 [YOR081C].
- 1.7738e-06 prot_W0T5P9 [cytoplasm] + pmet_r_3281 [lipid particle] => H+ [lipid particle] + palmitoleate [lipid particle] + diglyceride (1-16:0, 2-18:1) [lipid particle]. TAG lipase (1-16:0, 2-18:1, 3-16:1), lipid particle (No1), encoded by LDH1 [W0T5P9_KLUMD].
- stearoyl-CoA + diglyceride (1-16:0, 2-18:1) => CoA + triglyceride (1-16:0, 2-18:1, 3-18:0) in the lipid particle. diacylglycerol acyltransferase (1-16:0, 2-18:1, 3-18:0), lipid particle (EC 2.3.1.20, 2.3.1.22), encoded by DGA1 [W0T776_KLUMD].
- triglyceride (1-16:0, 2-18:1, 3-18:0) + H2O => pmet_r_3282 in the lipid particle. TAG lipase (1-16:0, 2-18:1, 3-18:0), lipid particle (arm), encoded by LDH1 [W0T5P9_KLUMD] or TGL4 [W0T7F0_KLUMD] or TGL3 [W0T3Z8_KLUMD] or TGL5 [YOR081C].
- 1.7738e-06 prot_W0T5P9 [cytoplasm] + pmet_r_3282 [lipid particle] => H+ [lipid particle] + stearate [lipid particle] + diglyceride (1-16:0, 2-18:1) [lipid particle]. TAG lipase (1-16:0, 2-18:1, 3-18:0), lipid particle (No1), encoded by LDH1 [W0T5P9_KLUMD].
- oleoyl-CoA + diglyceride (1-16:0, 2-18:1) => CoA + triglyceride (1-16:0, 2-18:1, 3-18:1) in the lipid particle. diacylglycerol acyltransferase (1-16:0, 2-18:1, 3-18:1), lipid particle (EC 2.3.1.20, 2.3.1.22), encoded by DGA1 [W0T776_KLUMD].
- triglyceride (1-16:0, 2-18:1, 3-18:1) + H2O => pmet_r_3283 in the lipid particle. TAG lipase (1-16:0, 2-18:1, 3-18:1), lipid particle (arm), encoded by LDH1 [W0T5P9_KLUMD] or TGL4 [W0T7F0_KLUMD] or TGL3 [W0T3Z8_KLUMD] or TGL5 [YOR081C].
- 1.7738e-06 prot_W0T5P9 [cytoplasm] + pmet_r_3283 [lipid particle] => H+ [lipid particle] + oleate [lipid particle] + diglyceride (1-16:0, 2-18:1) [lipid particle]. TAG lipase (1-16:0, 2-18:1, 3-18:1), lipid particle (No1), encoded by LDH1 [W0T5P9_KLUMD].
- diglyceride (1-16:0, 2-18:1) + H2O => H+ + oleate + 1-monoglyceride (16:0) in the lipid particle. DAG lipase (1-16:0, 2-18:1), lipid particle (EC 3.1.1.3), encoded by TGL3 [W0T3Z8_KLUMD].
- 1.7738e-06 prot_W0T7F0 [cytoplasm] + pmet_r_3283 [lipid particle] => H+ [lipid particle] + oleate [lipid particle] + diglyceride (1-16:0, 2-18:1) [lipid particle]. TAG lipase (1-16:0, 2-18:1, 3-18:1), lipid particle (No2), encoded by TGL4 [W0T7F0_KLUMD].
- 1.7738e-06 prot_W0T3Z8 [cytoplasm] + pmet_r_3283 [lipid particle] => H+ [lipid particle] + oleate [lipid particle] + diglyceride (1-16:0, 2-18:1) [lipid particle]. TAG lipase (1-16:0, 2-18:1, 3-18:1), lipid particle (No3), encoded by TGL3 [W0T3Z8_KLUMD].
- 1.7738e-06 prot_W0T7F0 [cytoplasm] + pmet_r_3282 [lipid particle] => H+ [lipid particle] + stearate [lipid particle] + diglyceride (1-16:0, 2-18:1) [lipid particle]. TAG lipase (1-16:0, 2-18:1, 3-18:0), lipid particle (No2), encoded by TGL4 [W0T7F0_KLUMD].
- 1.7738e-06 prot_W0T3Z8 [cytoplasm] + pmet_r_3282 [lipid particle] => H+ [lipid particle] + stearate [lipid particle] + diglyceride (1-16:0, 2-18:1) [lipid particle]. TAG lipase (1-16:0, 2-18:1, 3-18:0), lipid particle (No3), encoded by TGL3 [W0T3Z8_KLUMD].
- 1.7738e-06 prot_W0T7F0 [cytoplasm] + pmet_r_3281 [lipid particle] => H+ [lipid particle] + palmitoleate [lipid particle] + diglyceride (1-16:0, 2-18:1) [lipid particle]. TAG lipase (1-16:0, 2-18:1, 3-16:1), lipid particle (No2), encoded by TGL4 [W0T7F0_KLUMD].
- 1.7738e-06 prot_W0T3Z8 [cytoplasm] + pmet_r_3281 [lipid particle] => H+ [lipid particle] + palmitoleate [lipid particle] + diglyceride (1-16:0, 2-18:1) [lipid particle]. TAG lipase (1-16:0, 2-18:1, 3-16:1), lipid particle (No3), encoded by TGL3 [W0T3Z8_KLUMD].
- 1.7738e-06 prot_W0T7F0 [cytoplasm] + pmet_r_3280 [lipid particle] => H+ [lipid particle] + palmitate [lipid particle] + diglyceride (1-16:0, 2-18:1) [lipid particle]. TAG lipase (1-16:0, 2-18:1, 3-16:0), lipid particle (No2), encoded by TGL4 [W0T7F0_KLUMD].